One subsystem of KBase model GCF_000166095.1, a genome-scale metabolic model of Methanothermus fervidus DSM 2088: 7 reactions and 3 genes.
The model file names no subsystems; reactions are grouped by the subsystem or pathway that their identifiers have in BiGG, VMH, KEGG or MetaCyc, so a group may be only a fragment of its pathway.

reaction | equation | compartment | EC | gene rule | PMID
LL-2,6-Diaminoheptanedioate 2-epimerase | LL-2,6-Diaminopimelate <=> meso-2,6-Diaminopimelate | cytosol | 5.1.1.7 | dapF [MFER_RS05100] | -
meso-2,6-diaminoheptanedioate carboxy-lyase (L-lysine-forming) | H+ + meso-2,6-Diaminopimelate => CO2 + L-Lysine | cytosol | 4.1.1.20 | lysA [MFER_RS05095] | -
UDP-N-acetylmuramoyl-L-alanyl-D-glutamate:(L)-meso-2,6-diaminoheptanedioate gamma-ligase (ADP-forming) | ATP + meso-2,6-Diaminopimelate + UDP-N-acetylmuramoyl-L-alanyl-D-glutamate => ADP + Phosphate + H+ + UDP-N-acetylmuramoyl-L-alanyl-D-gamma-glutamyl-meso-2-6-diaminopimelate | cytosol | 6.3.2.13 | - | -
UDP-N-acetylmuramoyl-L-alanyl-D-glutamyl-meso-2,6-diaminoheptanedioate:D-alanyl-D-alanine ligase(ADP-forming) | ATP + Ala-Ala + UDP-N-acetylmuramoyl-L-alanyl-D-gamma-glutamyl-meso-2-6-diaminopimelate => ADP + Phosphate + H+ + UDP-N-acetylmuramoyl-L-alanyl-D-glutamyl-6-carboxy-L-lysyl-D-alanyl- D-alanine | cytosol | 6.3.2.10, 6.3.2.15 | - | -
rxn03012 | L-2-Amino-6-oxopimelate => H2O + H+ + tetrahydrodipicolinate | cytosol | 3.5.99.- | - | -
LL-2,6-diaminoheptanedioate:2-oxoglutarate aminotransferase | 2-Oxoglutarate + LL-2,6-Diaminopimelate => H2O + L-Glutamate + H+ + tetrahydrodipicolinate | cytosol | 2.6.1.83 | MFER_RS04590 | -
2,3,4,5-Tetrahydrodipicolinate:NADP+ oxidoreductase | NADPH + H+ + Dihydrodipicolinate => NADP + tetrahydrodipicolinate | cytosol | 1.3.1.26 | - | -

Subsystem: Lysine biosynthesis